Organism: Triticum dicoccoides
Source: MapMan bin assignment (PLAZA 5.0)

Genes assigned to this bin (5):
- LOC119354197 (mitochondrial pyruvate carrier 4-like)
- LOC119330167 (mitochondrial pyruvate carrier 4-like)
- LOC119331433 (mitochondrial pyruvate carrier 4-like)
- LOC119288327 (mitochondrial pyruvate carrier 4-like)
- LOC119363363 (mitochondrial pyruvate carrier 4-like)

MapMan bin: Solute transport > carrier-mediated transport > MPC pyruvate carrier complex > component MPC2
Identifier: 24.2.22.2
Parent bin: Solute transport > carrier-mediated transport > MPC pyruvate carrier complex
